Phospholipid metabolism in Anoxybacillus ayderensis

Class: Lipid metabolism. Proteins placed by automatic annotation (unreviewed entries).

Member: acyl phosphate:glycerol-3-phosphate acyltransferase (EC 2.3.1.275). Genes: plsY (JV16_02716, A0A0D0HQI3)
  an acyl phosphate + sn-glycerol 3-phosphate = a 1-acyl-sn-glycero-3-phosphate + phosphate [RHEA:34075]
Member: phosphate acyltransferase (EC 2.3.1.274). Genes: plsX (JV16_00190, A0A0D0GB68)
  a fatty acyl-[ACP] + phosphate = an acyl phosphate + holo-[ACP] [RHEA:42292]
